palmitate biosynthesis III

Organism: Eutrema salsugineum
Source: EsalsugineumCyc enzyme list, placed on PMN pathways by enzyme name (computationally predicted pathway/genome database)

Reaction steps:
1. an acetoacetyl-[acp] + NADPH + H+ => a (3R)-3-hydroxybutanoyl-[acp] + NADP+ (EC 1.1.1.100; RXN-9514)
   no enzyme is linked to this step in the database
2. a (3R)-3-hydroxybutanoyl-[acp] => H2O + a (2E)-but-2-enoyl-[acp] (EC 4.2.1.59; 4.2.1.58-RXN)
   no enzyme is linked to this step in the database
3. a (2E)-but-2-enoyl-[acp] + NADPH + H+ => a butanoyl-[acp] + NADP+ (EC 1.3.1.39, 1.3.1.10; RXN-9515)
   no enzyme is linked to this step in the database
4. a butanoyl-[acp] + a malonyl-[acp] + H+ => a 3-oxohexanoyl-[acp] + CO2 + a soluble [acyl-carrier protein] (EC 2.3.1.179, 2.3.1.41; RXN-9516)
   no enzyme is linked to this step in the database
5. a 3-oxohexanoyl-[acp] + NADPH + H+ => a (3R)-3-hydroxyhexanoyl-[acp] + NADP+ (EC 1.1.1.100; RXN-9518)
   no enzyme is linked to this step in the database
6. a (3R)-3-hydroxyhexanoyl-[acp] => a (2E)-hex-2-enoyl-[acp] + H2O (EC 4.2.1.59; RXN-9520)
   no enzyme is linked to this step in the database
7. a (2E)-hex-2-enoyl-[acp] + NADPH + H+ => a hexanoyl-[acp] + NADP+ (EC 1.3.1.39, 1.3.1.10; RXN-9521)
   no enzyme is linked to this step in the database
8. a hexanoyl-[acp] + a malonyl-[acp] + H+ => a 3-oxooctanoyl-[acp] + CO2 + a soluble [acyl-carrier protein] (EC 2.3.1.179, 2.3.1.41; RXN-9523)
   no enzyme is linked to this step in the database
9. a 3-oxooctanoyl-[acp] + NADPH + H+ => a (3R)-3-hydroxyoctanoyl-[acp] + NADP+ (EC 1.1.1.100; RXN-9524)
   no enzyme is linked to this step in the database
10. a (3R)-3-hydroxyoctanoyl-[acp] => a (2E)-oct-2-enoyl-[acp] + H2O (EC 4.2.1.59; 4.2.1.59-RXN)
   no enzyme is linked to this step in the database
11. a (2E)-oct-2-enoyl-[acp] + NADPH + H+ => an octanoyl-[acp] + NADP+ (EC 1.3.1.39, 1.3.1.10; RXN-9526)
   no enzyme is linked to this step in the database
12. an octanoyl-[acp] + a malonyl-[acp] + H+ => a 3-oxodecanoyl-[acp] + CO2 + a soluble [acyl-carrier protein] (EC 2.3.1.179, 2.3.1.41; RXN-9527)
   no enzyme is linked to this step in the database
13. a 3-oxodecanoyl-[acp] + NADPH + H+ => a (3R)-3-hydroxydecanoyl-[acp] + NADP+ (EC 1.1.1.100; RXN-9528)
   no enzyme is linked to this step in the database
14. a (3R)-3-hydroxydecanoyl-[acp] => a (2E)-dec-2-enoyl-[acp] + H2O (EC 4.2.1.59; RXN-9655)
   no enzyme is linked to this step in the database
15. a (2E)-dec-2-enoyl-[acp] + NADPH + H+ => a decanoyl-[acp] + NADP+ (EC 1.3.1.104, 1.3.1.10, 1.3.1.39; RXN-9530)
   no enzyme is linked to this step in the database
16. a decanoyl-[acp] + a malonyl-[acp] + H+ => a 3-oxododecanoyl-[acp] + CO2 + a soluble [acyl-carrier protein] (EC 2.3.1.179, 2.3.1.41; RXN-9531)
   no enzyme is linked to this step in the database
17. a 3-oxododecanoyl-[acp] + NADPH + H+ => a (3R)-3-hydroxydodecanoyl-[acp] + NADP+ (EC 1.1.1.100; RXN-9532)
   no enzyme is linked to this step in the database
18. a (3R)-3-hydroxydodecanoyl-[acp] => a (2E)-dodec-2-enoyl-[acp] + H2O (EC 4.2.1.59; RXN-9533)
   no enzyme is linked to this step in the database
19. a (2E)-dodec-2-enoyl-[acp] + NADPH + H+ => a dodecanoyl-[acp] + NADP+ (EC 1.3.1.104, 1.3.1.10, 1.3.1.39; RXN-9534)
   no enzyme is linked to this step in the database
20. a dodecanoyl-[acp] + a malonyl-[acp] + H+ => a 3-oxotetradecanoyl-[acp] + CO2 + a soluble [acyl-carrier protein] (EC 2.3.1.41, 2.3.1.179; RXN-9535)
   no enzyme is linked to this step in the database
21. a 3-oxotetradecanoyl-[acp] + NADPH + H+ => a (3R)-3-hydroxytetradecanoyl-[acp] + NADP+ (EC 1.1.1.100; RXN-9536)
   no enzyme is linked to this step in the database
22. a (3R)-3-hydroxytetradecanoyl-[acp] => a (2E)-tetradec-2-enoyl-[acp] + H2O (EC 4.2.1.59; RXN-9537)
   no enzyme is linked to this step in the database
23. a (2E)-tetradec-2-enoyl-[acp] + NADPH + H+ => a myristoyl-[acp] + NADP+ (EC 1.3.1.104, 1.3.1.10, 1.3.1.39; RXN-9538)
   no enzyme is linked to this step in the database
24. a myristoyl-[acp] + a malonyl-[acp] + H+ => a 3-oxohexadecanoyl-[acp] + CO2 + a soluble [acyl-carrier protein] (EC 2.3.1.179, 2.3.1.41; RXN-9539)
   no enzyme is linked to this step in the database
25. a 3-oxohexadecanoyl-[acp] + NADPH + H+ => a (3R)-3-hydroxyhexadecanoyl-[acp] + NADP+ (EC 1.1.1.100; RXN-9540)
   no enzyme is linked to this step in the database
26. a (3R)-3-hydroxyhexadecanoyl-[acp] => H2O + a (2E)-hexadec-2-enoyl-[acp] (EC 4.2.1.59; 4.2.1.61-RXN)
   no enzyme is linked to this step in the database
27. a (2E)-hexadec-2-enoyl-[acp] + NADPH + H+ => a palmitoyl-[acp] + NADP+ (EC 1.3.1.104, 1.3.1.10, 1.3.1.39; RXN-9542)
   no enzyme is linked to this step in the database
28. a palmitoyl-[acp] + H2O => palmitate + a soluble [acyl-carrier protein] + H+ (EC 3.1.2.14; RXN-9549)
   no enzyme is linked to this step in the database
29. palmitate + coenzyme A + ATP => palmitoyl-CoA + diphosphate + AMP (EC 6.2.1.3; RXN-9623)
   enzyme: palmitate-CoA ligase, encoded by THHALV10001739M.G, THHALV10002409M.G, THHALV10029385M.G, THHALV10020181M.G, THHALV10024614M.G, THHALV10011292M.G, THHALV10018213M.G, THHALV10001346M.G, THHALV10023330M.G, THHALV10025070M.G

Genes (10): THHALV10001739M.G, THHALV10002409M.G, THHALV10029385M.G, THHALV10020181M.G, THHALV10024614M.G, THHALV10011292M.G, THHALV10018213M.G, THHALV10001346M.G, THHALV10023330M.G, THHALV10025070M.G

Identifier: PWY-8279
Pathway class: Palmitate Biosynthesis
Linked pathways: an acetoacetyl-[acp] -> fatty acid biosynthesis initiation I
Evidence in the reference record: computational
